Organism: Citrus clementina
Source: MapMan bin assignment (PLAZA 5.0)

Genes assigned to this bin (1):
- LOC18053776 (protein CHLORORESPIRATORY REDUCTION 6, chloroplastic)

MapMan bin: Photosynthesis > photophosphorylation > chlororespiration > NADH dehydrogenase-like (NDH) complex > assembly and maintenance > assembly factor (CRR6)
Identifier: 1.1.8.1.6.5
Parent bin: Photosynthesis > photophosphorylation > chlororespiration > NADH dehydrogenase-like (NDH) complex > assembly and maintenance
